A KEGG organism pathway
Organism: Rattus norvegicus (rat) (Eukaryotes > Animals > Mammals > Rodents)
Derived from the reference map by orthology, which does not show that the pathway is active here.

Interactions and regulation:
  Key: -> activation, -| inhibition, => induced expression, =| repressed expression, --- binding, -+- dissociation, ..> indirect effect, -/- lost interaction, ... state change.
  Lama2/Lama1 --- Dag1
  Dag1 --- Dag1
  Dag1 --- the complex of Sgcd + Sgcg/Sgcz + Sgcb + Sgca/Sgce
  the complex of Itga6 group (Itga6, Itga2, Itga1, Itgav, Itga10, Itga4, Itga5, Itga11, Itga3, Itga8, Itga9, Itga2b, Itga7) + Itgb1 group (Itgb1, Itgb7, Itgb4, Itgb5, Itgb3, Itgb6, Itgb8) --- Actg1l1 group (Actg1l1, Actg1, Actb, Potef-ps1)
  Sspn --- the complex of Sgcd + Sgcg/Sgcz + Sgcb + Sgca/Sgce
  Cav3 --- Nos1
  Nos1 --- the complex of Sntb1/Snta1/Sntb2 + Dtna
  Adrb1 -> Gnas
  Gnas -> Adcy6 group (Adcy6, Adcy8, Adcy9, Adcy1, Adcy4, Adcy3, Adcy5, Adcy2, Adcy7)
  Adcy6 group -> 3',5'-Cyclic AMP
  3',5'-Cyclic AMP -> Prkaca/Prkacb
  Prkaca/Prkacb -> Cacna1f group (Cacna1f, Cacnb2, Cacng3, Cacng4, Cacng5, Cacng6, Cacng7, Cacng8, Cacna1c, Cacnb3, Cacna2d1, Cacng1, Cacna1d, Cacna2d2, Cacna2d3, Cacna2d4, Cacnb1, Cacnb4, Cacna1s, Cacng2); Ryr2 (phosphorylation)
  Prkaca/Prkacb -| Pln (phosphorylation)
  Pln -| Atp2a1/Atp2a3/Atp2a2
  Tnnc1 --- Tnni3; Tnnt2
  Tnnt2 --- Tnni3; Tpm3 group (Tpm3, Tpm1, Tpm4, Tpm2)
  Tnni3 --- Actc1
  Actc1 --- Tpm3 group; Myh6/Myh7
  Myh6/Myh7 --- Myl3; Myl2
  Mybpc3 --- Myh6/Myh7

Genes:
  Tnf (24835): tumor necrosis factor [K03156]
  Adrb1 (24925): beta-1 adrenergic receptor [K04141]
  Prkaca (25636): cAMP-dependent protein kinase catalytic subunit alpha [K04345; EC 2.7.11.11]
  Prkacb (293508): cAMP-dependent protein kinase catalytic subunit beta [K04345; EC 2.7.11.11]
  Gnas (24896): SCG6 (secretogranin VI) isoform SCG6 precursor [K04632]
  Cacna1c (24239): voltage-dependent L-type calcium channel subunit alpha-1C [K04850]
  Cacna1d (29716): voltage-dependent L-type calcium channel subunit alpha-1D [K04851]
  Cacna1f (114493): voltage-dependent L-type calcium channel subunit alpha-1F [K04853]
  Cacna1s (682930): voltage-dependent L-type calcium channel subunit alpha-1S [K04857]
  Cacna2d1 (25399): voltage-dependent calcium channel subunit alpha-2/delta-1 isoform 3 precursor [K04858]
  Cacna2d2 (300992): voltage-dependent calcium channel subunit alpha-2/delta-2 precursor [K04859]
  Cacna2d3 (306243): voltage-dependent calcium channel subunit alpha-2/delta-3 precursor [K04860]
  Cacna2d4 (312668): voltage-dependent calcium channel subunit alpha-2/delta-4 [K04861]
  Cacnb1 (50688): voltage-dependent L-type calcium channel subunit beta-1 [K04862]
  Cacnb2 (116600): voltage-dependent L-type calcium channel subunit beta-2 [K04863]
  Cacnb3 (25297): voltage-dependent L-type calcium channel subunit beta-3 [K04864]
  Cacnb4 (58942): voltage-dependent L-type calcium channel subunit beta-4 [K04865]
  Cacng1 (29658): voltage-dependent calcium channel gamma-1 subunit [K04866]
  Cacng2 (84347): voltage-dependent calcium channel gamma-2 subunit [K04867]
  Cacng3 (140724): voltage-dependent calcium channel gamma-3 subunit [K04868]
  Cacng4 (140725): voltage-dependent calcium channel gamma-4 subunit [K04869]
  Cacng5 (140726): voltage-dependent calcium channel gamma-5 subunit [K04870]
  Cacng6 (140727): voltage-dependent calcium channel gamma-6 subunit [K04871]
  Cacng7 (140728): voltage-dependent calcium channel gamma-7 subunit [K04872]
  Cacng8 (140729): voltage-dependent calcium channel gamma-8 subunit [K04873]
  Ryr2 (689560): ryanodine receptor 2 isoform 1 [K04962]
  Igf1 (24482): insulin-like growth factor I isoform d preproprotein [K05459]
  Lama2 (309368): laminin subunit alpha-2 isoform X1 [K05637]
  Lama1 (316758): laminin subunit alpha-1 precursor [K05637]
  Actg1l1 (100361457): actin [K05692]
  Potef-ps1 (120098222): POTE ankyrin domain family member F [K05692]
  Actg1 (287876): actin, cytoplasmic 2 [K05692]
  Actb (81822): actin, cytoplasmic 1 [K05692]
  Itgb1 (24511): integrin beta-1 precursor [K05719]
  Slc8a2 (140447): sodium/calcium exchanger 2 precursor [K05849]
  Slc8a3 (140448): sodium/calcium exchanger 3 precursor [K05849]
  Slc8a1 (29715): sodium/calcium exchanger 1 isoform 6 precursor [K05849]
  Pln (64672): cardiac phospholamban [K05852]
  Atp2a1 (116601): sarcoplasmic/endoplasmic reticulum calcium ATPase 1 [K05853; EC 7.2.2.10]
  Atp2a3 (25391): sarcoplasmic/endoplasmic reticulum calcium ATPase 3 [K05853; EC 7.2.2.10]
  Atp2a2 (29693): sarcoplasmic/endoplasmic reticulum calcium ATPase 2 isoform b [K05853; EC 7.2.2.10]
  Tnnc1 (290561): troponin C, slow skeletal and cardiac muscles [K05865]
  Dag1 (114489): dystroglycan precursor [K06265]
  Itga2b (685269): integrin alpha-IIb [K06476]
  Itga1 (25118): integrin alpha-1 precursor [K06480]
  Itga2 (170921): integrin alpha-2 [K06481]
  Itga3 (360606): Integrin alpha-3 isoform 1 [K06482]
  Itga4 (311144): integrin alpha-4 [K06483]
  Itga5 (315346): integrin alpha-5 [K06484]
  Itga6 (114517): integrin alpha-6 precursor [K06485]
  Itgav (296456): integrin alpha-V isoform X1 [K06487]
  Itgb3 (29302): integrin beta-3 precursor [K06493]
  Itgb4 (25724): integrin beta-4 precursor [K06525]
  Itga7 (81008): integrin alpha-7 precursor [K06583]
  Itga8 (364786): integrin alpha-8 [K06584]
  Itga9 (685004): integrin alpha-9 isoform X1 [K06585]
  Itga10 (310683): integrin alpha-10 precursor [K06586]
  Itga11 (315744): integrin alpha-11 precursor [K06587]
  Itgb5 (257645): integrin beta-5 precursor [K06588]
  Itgb6 (311061): integrin beta-6 precursor [K06589]
  Itgb7 (25713): integrin beta-7 precursor [K06590]
  Itgb8 (362800): integrin beta-8 [K06591]
  Des (64362): desmin [K07610]
  Adcy1 (305509): adenylate cyclase type 1 [K08041; EC 4.6.1.1]
  Adcy2 (81636): adenylate cyclase type 2 [K08042; EC 4.6.1.1]
  Adcy3 (64508): adenylate cyclase type 3 [K08043; EC 4.6.1.1]
  Adcy4 (54223): adenylate cyclase type 4 [K08044; EC 4.6.1.1]
  Adcy5 (64532): adenylate cyclase type 5 [K08045; EC 4.6.1.1]
  Adcy6 (25289): adenylate cyclase type 6 isoform 2 [K08046; EC 4.6.1.1]
  Adcy7 (84420): adenylate cyclase type 7 [K08047; EC 4.6.1.1]
  Adcy8 (29241): adenylate cyclase type 8 [K08048; EC 4.6.1.1]
  Adcy9 (302950): adenylate cyclase type 9 [K08049; EC 4.6.1.1]
  Tpm3 (117557): tropomyosin alpha-3 chain isoform Tpm3.3cy [K09290]
  Agt (24179): angiotensinogen precursor [K09821]
  Myl2 (363925): myosin regulatory light chain 2, ventricular/cardiac muscle isoform [K10351]
  Tpm1 (24851): tropomyosin alpha-1 chain isoform Tpm1.6cy [K10373]
  Tpm2 (500450): tropomyosin beta chain isoform Tpm2.1sm/cy [K10374]
  Tpm4 (24852): tropomyosin alpha-4 chain [K10375]
  Tnni3 (29248): troponin I, cardiac muscle [K12044]
  Tnnt2 (24837): troponin T, cardiac muscle isoform 1 [K12045]
  Actc1 (29275): actin, alpha cardiac muscle 1 [K12314]
  Sgcd (497892): delta-sarcoglycan [K12563]
  Sgcg (305941): gamma-sarcoglycan [K12564]
  Sgca (303468): alpha-sarcoglycan [K12565]
  Sgcb (680229): beta-sarcoglycan [K12566]
  Ttn (84015): titin isoform X1 [K12567; EC 2.7.11.1]
  Mybpc3 (295929): myosin-binding protein C, cardiac-type [K12568]
  Emd (25437): emerin [K12569]
  Lmna (60374): prelamin-A/C [K12641]
  Myl3 (24585): myosin light chain 3 [K12749]
  Cav3 (29161): caveolin-3 [K12959]
  Nos1 (24598): nitric oxide synthase, brain [K13240; EC 1.14.13.39]
  Tgfb1 (59086): transforming growth factor beta-1 proprotein precursor [K13375]
  Tgfb2 (81809): transforming growth factor beta-2 proprotein precursor [K13376]
  Tgfb3 (25717): transforming growth factor beta-3 proprotein preproprotein [K13377]
  Myh6 (29556): myosin-6 [K17751]
  Myh7 (29557): myosin-7 [K17751]
  Sspn (500364): sarcospan [K22194]
  Snta1 (362242): alpha-syntrophin [K24063]
  Sntb1 (299940): beta-syntrophin [K24064]
  Sntb2 (689421): beta-syntrophin [K24064]
  Dtna (307548): dystrobrevin alpha [K26998]
  Sgce (432360): epsilon-sarcoglycan [K27061]
  Sgcz (364605): zeta-sarcoglycan [K27062]

This pathway is Dilated cardiomyopathy - Rattus norvegicus (rat).
KEGG pathway rno05414
Class: Human Diseases > Cardiovascular disease

Dilated cardiomyopathy (DCM) is a heart muscle disease characterised by dilation and impaired contraction of the left or both ventricles that results in progressive heart failure and sudden cardiac death from ventricular arrhythmia. Genetically inherited forms of DCM ("familial" DCM) have been identified in 25-35% of patients presenting with this disease, and the inherited gene defects are an important cause of "familial" DCM. The pathophysiology may be separated into two categories: defects in force generation and defects in force transmission. In cases where an underlying pathology cannot be identified, the patient is diagnosed with an "idiopathic" DCM. Current hypotheses regarding causes of "idiopathic" DCM focus on myocarditis induced by enterovirus and subsequent autoimmune myocardium impairments. Antibodies to the beta1-adrenergic receptor (beta1AR), which are detected in a substantial number of patients with "idiopathic" DCM, may increase the concentration of intracellular cAMP and intracellular Ca2+, a condition often leading to a transient hyper-performance of the heart followed by depressed heart function and heart failure.
